AGORA2 Coprococcus comes ERR1022427: Nucleotide salvage pathway
Organism: Coprococcus comes ERR1022427
4 reactions and 3 genes.

reaction | equation | compartment | EC | gene rule | PMID
Adenine Phosphoribosyltransferase | Adenine + 5-Phospho-alpha-D-ribose 1-diphosphate → AMP + Diphosphate | cytosol | 2.4.2.7, 2.4.2.8 | ERR1022427.contigs.RAST.CDS.1206 | -
Guanine Phosphoribosyltransferase | Guanine + 5-Phospho-alpha-D-ribose 1-diphosphate → GMP + Diphosphate | cytosol | 2.4.2.22, 2.4.2.7, 2.4.2.8 | ERR1022427.contigs.RAST.CDS.1643 | -
Hypoxanthine Phosphoribosyltransferase (Hypoxanthine) | Hypoxanthine + 5-Phospho-alpha-D-ribose 1-diphosphate → IMP + Diphosphate | cytosol | 2.4.2.8 | ERR1022427.contigs.RAST.CDS.1643 | -
uracil phosphoribosyltransferase | 5-Phospho-alpha-D-ribose 1-diphosphate + uracil → Diphosphate + UMP | cytosol | 2.4.2.9 | unknown gene and ERR1022427.contigs.RAST.CDS.549 | -

Genes: ERR1022427.contigs.RAST.CDS.1206, ERR1022427.contigs.RAST.CDS.1643, ERR1022427.contigs.RAST.CDS.549